Coenzyme metabolism > tetrapyrrol biosynthesis > heme biosynthesis and modification > ferrochelatase
Solanum tuberosum, MapMan bin assignment (PLAZA 5.0)

Identifier: 7.12.5.1
Parent bin: Coenzyme metabolism > tetrapyrrol biosynthesis > heme biosynthesis and modification

Genes assigned to this bin (1):
- LOC102605997 (ferrochelatase-2, chloroplastic-like)
